# Chloroalkane and chloroalkene degradation - Lysobacter capsici
KEGG pathway lcp00625
Organism: Lysobacter capsici (Prokaryotes > Bacteria > other Gammaproteobacteria > Lysobacter)
Projected from a reference pathway through KEGG orthologs, so not all of it need apply to this organism.
Class: Metabolism > Xenobiotics biodegradation and metabolism

Reactions
* trans-3-Chloro-2-propene-1-ol => trans-3-Chloroallyl aldehyde. trans-3-Chloro-2-propene-1-ol + NAD+ <=> trans-3-Chloroallyl aldehyde + NADH + H+ (R05233, EC 1.1.1.1). Catalysed by S-(hydroxymethyl)glutathione dehydrogenase / alcohol dehydrogenase: LC55x_0547; alcohol dehydrogenase, propanol-preferring: adhT (LC55x_1488).
* cis-3-Chloro-2-propene-1-ol => cis-3-Chloroallyl aldehyde. cis-3-Chloro-2-propene-1-ol + NAD+ <=> cis-3-Chloroallyl aldehyde + NADH + H+ (R05234, EC 1.1.1.1). Catalysed by S-(hydroxymethyl)glutathione dehydrogenase / alcohol dehydrogenase: LC55x_0547; alcohol dehydrogenase, propanol-preferring: adhT.
